Organism: Naematelia encephala. Proteins placed by automatic annotation (unreviewed entries).

Sub-pathway: acetoacetyl-CoA from succinyl-CoA
Step 1 of 1: 3-oxoacid CoA-transferase (EC 2.8.3.5). Genes: BCR39DRAFT_516537 (A0A1Y2BJX1)
  a 3-oxo acid + succinyl-CoA = a 3-oxoacyl-CoA + succinate [RHEA:24564]

Pathway: succinyl-CoA degradation (ketone metabolism) in Naematelia encephala.
